Dimethylallyl diphosphate biosynthesis in Microterricola viridarii

Class: Isoprenoid biosynthesis. Proteins placed by automatic annotation (unreviewed entries).

Sub-pathway: dimethylallyl diphosphate from (2E)-4-hydroxy-3-methylbutenyl diphosphate
Step 1 of 1: 4-hydroxy-3-methylbut-2-enyl diphosphate reductase (EC 1.17.7.4). Genes: ispH (AWU67_09490, A0A0X8E260)
  isopentenyl diphosphate + 2 oxidized [2Fe-2S]-[ferredoxin] + H2O = (2E)-4-hydroxy-3-methylbut-2-enyl diphosphate + 2 reduced [2Fe-2S]-[ferredoxin] + 2 H(+) [RHEA:24488]
  dimethylallyl diphosphate + 2 oxidized [2Fe-2S]-[ferredoxin] + H2O = (2E)-4-hydroxy-3-methylbut-2-enyl diphosphate + 2 reduced [2Fe-2S]-[ferredoxin] + 2 H(+) [RHEA:24825]
Step 1 of 1: 4-hydroxy-3-methylbut-2-enyl diphosphate reductase (EC 1.17.7.4). Genes: ispH (SAMN04489834_2818, A0A1H1XKF9)
  dimethylallyl diphosphate + 2 oxidized [2Fe-2S]-[ferredoxin] + H2O = (2E)-4-hydroxy-3-methylbut-2-enyl diphosphate + 2 reduced [2Fe-2S]-[ferredoxin] + 2 H(+) [RHEA:24825]
  isopentenyl diphosphate + 2 oxidized [2Fe-2S]-[ferredoxin] + H2O = (2E)-4-hydroxy-3-methylbut-2-enyl diphosphate + 2 reduced [2Fe-2S]-[ferredoxin] + 2 H(+) [RHEA:24488]

Sub-pathway: dimethylallyl diphosphate from isopentenyl diphosphate
Step 1 of 1: isopentenyl-diphosphate Delta-isomerase (EC 5.3.3.2). Genes: idi (AWU67_14905, A0A0Y0P6V6), idi (SAMN04489834_0174, A0A1H1LQ24)
  isopentenyl diphosphate = dimethylallyl diphosphate [RHEA:23284]
